D-gluconate degradation in Onychorhynchus coronatus

Class: Carbohydrate acid metabolism. Proteins placed by automatic annotation (unreviewed entries).

Member: gluconokinase (EC 2.7.1.12). Genes: Idnk (ONYCOR_R07267, A0A7K6A8Q6)
  D-gluconate + ATP = 6-phospho-D-gluconate + ADP + H(+) [RHEA:19433]
